5-phospho-alpha-D-ribose 1-diphosphate biosynthesis in Candidatus Gullanella endobia

Class: Metabolic intermediate biosynthesis. Proteins placed by automatic annotation (unreviewed entries).

Sub-pathway: 5-phospho-alpha-D-ribose 1-diphosphate from D-ribose 5-phosphate (route I)
Step 1 of 1: ribose-phosphate diphosphokinase (EC 2.7.6.1). Genes: prs (FVIR_GE00108, A0A143WQ47)
  D-ribose 5-phosphate + ATP = 5-phospho-alpha-D-ribose 1-diphosphate + AMP + H(+) [RHEA:15609]
